Ascorbate and aldarate metabolism - Geobacillus lituanicus
KEGG pathway gli00053
Organism: Geobacillus lituanicus (Prokaryotes > Bacteria > Bacilli > Geobacillus)
Projected from a reference pathway through KEGG orthologs, so not all of it need apply to this organism.
Class: Metabolism > Carbohydrate metabolism

## UDP-GlcA/GalA biosynthesis, UDP-Glc => UDP-GlcA => UDP-GalA (module M00999, complete in this genome)
Step 1: UDP-glucose => UDP-glucuronate. UDP-glucose + H2O + 2 NAD+ <=> UDP-glucuronate + 2 NADH + 2 H+ (R00286, EC 1.1.1.22). Catalysed by UDPglucose 6-dehydrogenase: GLN3_08895, GLN3_09310.
Step 2: UDP-glucuronate <=> UDP-D-galacturonate (R01385, EC 5.1.3.6). Catalysed by UDP-glucuronate 4-epimerase: GLN3_06260, GLN3_09315.

## Further reactions
  D-Glucuronolactone <=> D-Glucarate. D-Glucuronolactone + NAD+ + 2 H2O <=> D-Glucarate + NADH + H+ (R02957, EC 1.2.1.3). Catalysed by aldehyde dehydrogenase (NAD+): GLN3_03115.
  2,5-Dioxopentanoate <=> 2-Oxoglutarate. 2,5-Dioxopentanoate + NADP+ + H2O <=> 2-Oxoglutarate + NADPH + H+ (R00264, EC 1.2.1.3). Catalysed by aldehyde dehydrogenase (NAD+): GLN3_03115.

## Modules complete in this genome
  UDP-GlcA/GalA biosynthesis, UDP-Glc => UDP-GlcA => UDP-GalA (M00999)
